# Lysine biosynthesis - Staphylococcus kloosii
KEGG pathway skl00300
Organism: Staphylococcus kloosii (Prokaryotes > Bacteria > Bacilli > Staphylococcus)
Derived from the reference map by orthology, which does not show that the pathway is active here.
Class: Metabolism > Amino acid metabolism

[Lysine biosynthesis, acetyl-DAP pathway, aspartate => lysine (module M00525, partly present)]
Step 1: L-Aspartate => 4-Phospho-L-aspartate. ATP + L-Aspartate <=> ADP + 4-Phospho-L-aspartate (R00480, EC 2.7.2.4). Catalysed by aspartate kinase: C7J89_08870, C7J89_09185.
Step 2: 4-Phospho-L-aspartate => L-Aspartate 4-semialdehyde. L-Aspartate 4-semialdehyde + Orthophosphate + NADP+ <=> 4-Phospho-L-aspartate + NADPH + H+ (R02291, EC 1.2.1.11). Catalysed by aspartate-semialdehyde dehydrogenase: C7J89_08865.
Step 3: L-Aspartate 4-semialdehyde => (2S,4S)-4-Hydroxy-2,3,4,5-tetrahydrodipicolinate. L-Aspartate 4-semialdehyde + Pyruvate <=> (2S,4S)-4-Hydroxy-2,3,4,5-tetrahydrodipicolinate + H2O (R10147, EC 4.3.3.7). Catalysed by 4-hydroxy-tetrahydrodipicolinate synthase: C7J89_08860.
Step 4: (2S,4S)-4-Hydroxy-2,3,4,5-tetrahydrodipicolinate => 2,3,4,5-Tetrahydrodipicolinate. 2,3,4,5-Tetrahydrodipicolinate + NAD+ + H2O <=> (2S,4S)-4-Hydroxy-2,3,4,5-tetrahydrodipicolinate + NADH + H+ (R04198, EC 1.17.1.8). Catalysed by 4-hydroxy-tetrahydrodipicolinate reductase: C7J89_08855. Alternatively: 2,3,4,5-Tetrahydrodipicolinate + NADP+ + H2O <=> (2S,4S)-4-Hydroxy-2,3,4,5-tetrahydrodipicolinate + NADPH + H+ (R04199, EC 1.17.1.8). Catalysed by 4-hydroxy-tetrahydrodipicolinate reductase: C7J89_08855.
Step 5: 2,3,4,5-Tetrahydrodipicolinate => N-Acetyl-L-2-amino-6-oxopimelate. 2,3,4,5-Tetrahydrodipicolinate + Acetyl-CoA + H2O <=> N-Acetyl-L-2-amino-6-oxopimelate + CoA (R04364, EC 2.3.1.89). Catalysed by tetrahydrodipicolinate N-acetyltransferase: dapD (C7J89_08850).
Step 6: N-Acetyl-L-2-amino-6-oxopimelate => N6-Acetyl-LL-2,6-diaminoheptanedioate. N6-Acetyl-LL-2,6-diaminoheptanedioate + 2-Oxoglutarate <=> N-Acetyl-L-2-amino-6-oxopimelate + L-Glutamate (R04467, EC 2.6.1.-). Catalysed by aminotransferase: C7J89_10480.
Step 7: N6-Acetyl-LL-2,6-diaminoheptanedioate <=> LL-2,6-Diaminoheptanedioate. Reaction R02733. No gene is listed for this step.
Step 8: LL-2,6-Diaminoheptanedioate <=> meso-2,6-Diaminoheptanedioate. Reaction R02735. No gene is listed for this step.
Step 9: meso-2,6-Diaminoheptanedioate => L-Lysine. meso-2,6-Diaminoheptanedioate <=> L-Lysine + CO2 (R00451, EC 4.1.1.20). Catalysed by diaminopimelate decarboxylase: lysA (C7J89_08835).

[Further reactions]
  N-Succinyl-LL-2,6-diaminoheptanedioate => LL-2,6-Diaminoheptanedioate. N-Succinyl-LL-2,6-diaminoheptanedioate + H2O <=> Succinate + LL-2,6-Diaminoheptanedioate (R02734, EC 3.5.1.18). Catalysed by succinyl-diaminopimelate desuccinylase: C7J89_01345, C7J89_02830, C7J89_03095, C7J89_03570, C7J89_07160.
  UDP-N-acetylmuramoyl-L-alanyl-gamma-D-glutamyl-meso-2,6-diaminopimelate => UDP-N-acetylmuramoyl-L-alanyl-D-glutamyl-6-carboxy-L-lysyl-D-alanyl-D-alanine. ATP + UDP-N-acetylmuramoyl-L-alanyl-gamma-D-glutamyl-meso-2,6-diaminopimelate + D-Alanyl-D-alanine <=> ADP + Orthophosphate + UDP-N-acetylmuramoyl-L-alanyl-D-glutamyl-6-carboxy-L-lysyl-D-alanyl-D-alanine (R04617, EC 6.3.2.10). Catalysed by UDP-N-acetylmuramoyl-tripeptide--D-alanyl-D-alanine ligase: C7J89_05560.
  L-Homoserine <=> L-Aspartate 4-semialdehyde. L-Homoserine + NAD+ <=> L-Aspartate 4-semialdehyde + NADH + H+ (R01773, EC 1.1.1.3). Catalysed by homoserine dehydrogenase: C7J89_09180.
  L-Homoserine <=> L-Aspartate 4-semialdehyde. L-Homoserine + NADP+ <=> L-Aspartate 4-semialdehyde + NADPH + H+ (R01775, EC 1.1.1.3). Catalysed by homoserine dehydrogenase: C7J89_09180.
